Efferocytosis - Pseudomonas brenneri
KEGG pathway pbre04148
Organism: Pseudomonas brenneri (Prokaryotes > Bacteria > other Gammaproteobacteria > Pseudomonas)
Projected from a reference pathway through KEGG orthologs, so not all of it need apply to this organism.
Class: Cellular Processes > Transport and catabolism

Genes:
  QDY63_25015: type III PLP-dependent enzyme [K01581; EC 4.1.1.17]
  petA (QDY63_24860): (GenBank) ubiquinol-cytochrome c reductase iron-sulfur subunit [K00411; EC 7.1.1.8]
